# Virion - Hepatitis viruses - Morus notabilis
KEGG pathway mnt03272
Organism: Morus notabilis (Eukaryotes > Plants > Eudicots > Mulberry family)
Projected from a reference pathway through KEGG orthologs, so not all of it need apply to this organism.
Only part of this genome's gene assignments is listed here.
Class: Genetic Information Processing > Information processing in viruses

Genes:
* 21390234: uncharacterized protein LOC21390234 [K01278; EC 3.4.14.5]
* 21395757: protein ELC [K12183]
* 21406760: protein ELC-like [K12183]
* 21388946: charged multivesicular body protein 4A/B [K12194]
* 21401299: protein SUPPRESSOR OF K(+) TRANSPORT GROWTH DEFECT 1 isoform X1 [K12196]
* 21405185: protein SUPPRESSOR OF K(+) TRANSPORT GROWTH DEFECT 1 [K12196]
* 21391503: charged multivesicular body protein 1 [K12197]
* 21408547: programmed cell death 6-interacting protein [K12200]
* 21397055: charged multivesicular body protein 7 [K15053]
